Organism: Phyllostachys edulis
Source: MapMan bin assignment (PLAZA 5.0)

Genes assigned to this bin (3):
- PH02Gene09847
- PH02Gene37978
- PH02Gene44890

MapMan bin: Lipid metabolism > lipid degradation > fatty acid degradation > peroxisomal long-chain acyl-CoA synthetase (LACS6/7)
Identifier: 5.7.3.1
Parent bin: Lipid metabolism > lipid degradation > fatty acid degradation
